Ect2l
Organism: Mus musculus (translated from human by orthology)
Evidence: text mining, prediction, high-throughput screens or automatic expansion of pathway diagrams; not curated as such by hand
Identifier: A0A140LIP2

Text-mined or predicted regulation:
1. Transcription factors without a cited paper, each regulates transcription of Ect2l: Cbx2 [ReMap, DoRothEA confidence D]; Cebpa, Ctcf, E2f1, Foxa1, Gata3, Hnf4a, Mitf, Stat1, Tfap2c [PAZAR, DoRothEA confidence D]